Organism: Lotus japonicus
Source: MapMan bin assignment (MapMan store resource 543)

Genes assigned to this bin (4):
lotjagi2g1v0305100 lotjagi4g1v0176100 lotjagi4g1v0184800 lotjagi5g1v0043300

MapMan bin: Lipid metabolism > sphingolipid metabolism > sphingolipid desaturation > clade-I delta-8 sphingolipid desaturase (SLD)
Identifier: 5.4.2.1
Parent bin: Lipid metabolism > sphingolipid metabolism > sphingolipid desaturation
